Pathway: Nonribosomal peptide structures - Nautilia sp. PV-1
KEGG pathway nap01054
Organism: Nautilia sp. PV-1 (Prokaryotes > Bacteria > Campylobacterota > Nautilia)
Derived from the reference map by orthology, which does not show that the pathway is active here.
Class: Metabolism > Metabolism of terpenoids and polyketides

Genes:
- C3L23_04450: aspartate racemase [K01779; EC 5.1.1.13]

Compounds on the reference map, across all species:
L-Serine; Viomycin; Bleomycin B2; Microcystin LR; Gramicidin S; Pristinamycin IA; Mycosubtilin; Tyrocidine; Fengycin; Surfactin; Lichenysin D; Iturin A; Bacillomycin D; Syringomycin; Bacitracin A; Aminomalonyl-[acp]; Colibactin
